Organism: Jacana jacana. Proteins placed by automatic annotation (unreviewed entries).

Sub-pathway: isocitrate from oxaloacetate
Step 1 of 2: citrate synthase (unknown stereospecificity) (EC 2.3.3.16); citrate (Si)-synthase (EC 2.3.3.1). Genes: Cs (JACJAC_R07452, A0A7L2YQP5)
  oxaloacetate + acetyl-CoA + H2O = citrate + CoA + H(+) [RHEA:16845]
Step 2 of 2: aconitate hydratase (EC 4.2.1.3). Genes: Aco2 (JACJAC_R01895, A0A7L2YEF5)
  citrate = D-threo-isocitrate [RHEA:10336]

Sub-pathway: succinate from succinyl-CoA (ligase route)
Step 1 of 1: succinate--CoA ligase (ADP-forming) (EC 6.2.1.5). Genes: Sucla2 (JACJAC_R05378, A0A7L2YCK6)
  succinate + ATP + CoA = succinyl-CoA + ADP + phosphate [RHEA:17661]
Step 1 of 1: succinate--CoA ligase (GDP-forming) (EC 6.2.1.4). Genes: Suclg2 (JACJAC_R05024, A0A7L2YW64)
  GTP + succinate + CoA = succinyl-CoA + GDP + phosphate [RHEA:22120]

Sub-pathway: fumarate from succinate (eukaryal route)
Step 1 of 1: succinate dehydrogenase (EC 1.3.5.1). Genes: Sdhb (JACJAC_R12855, A0A7L2Z063)
  a quinone + succinate = fumarate + a quinol [RHEA:40523]
Step 1 of 1: succinate dehydrogenase (EC 1.3.5.1). Genes: Sdha (JACJAC_R08810, A0A7L2Z9F9)
  a quinone + succinate = fumarate + a quinol [RHEA:40523]
  (S)-malate + a quinone = enol-oxaloacetate + a quinol [RHEA:79831]
  (R)-malate + a quinone = enol-oxaloacetate + a quinol [RHEA:79827]
  a ubiquinone + succinate = a ubiquinol + fumarate [RHEA:13713]

Sub-pathway: (S)-malate from fumarate
Step 1 of 1: fumarate hydratase (EC 4.2.1.2). Genes: Fh (JACJAC_R12220, A0A7L2Z7T2)
  (S)-malate = fumarate + H2O [RHEA:12460]

Pathway: tricarboxylic acid cycle (carbohydrate metabolism) in Jacana jacana.
